Organism: Alkalilimnicola ehrlichii MLHE-1. Proteins placed by automatic annotation (unreviewed entries).

Sub-pathway: ppGpp from GDP
Step 1 of 1: guanosine-3',5'-bis(diphosphate) 3'-diphosphatase (EC 3.1.7.2). Genes: Mlg_2442 (Q0A5V5)
  guanosine 3',5'-bis(diphosphate) + H2O = GDP + diphosphate + H(+) [RHEA:14253]

Pathway: ppGpp biosynthesis (purine metabolism) in Alkalilimnicola ehrlichii MLHE-1.
